A KEGG organism pathway
Organism: Chondrinema litorale (Prokaryotes > Bacteria > Bacteroidota > Chondrinema)
Genes are placed on KEGG's reference pathway by orthology. The organism may not use every step.

## Reaction sequence 1 (genes listed for only part of it)
1. D-Glucose 1-phosphate => ADP-glucose. Reaction R00948. No gene is listed for this step.
2. ADP-glucose => Amylose. ADP-glucose + Amylose <=> ADP + Amylose (R02421, EC 2.4.1.21). Catalysed by starch synthase: OQ292_18725.
3. Amylose <=> Starch (R02110, EC 2.4.1.18). Catalysed by 1,4-alpha-glucan branching enzyme: OQ292_15550.
4. Starch => Maltodextrin. Starch + n H2O <=> (n+1) Maltodextrin (R11261, EC 3.2.1.68). Catalysed by isoamylase: glgX (OQ292_05960).
5. Maltodextrin <=> 1-alpha-D-[(1->4)-alpha-D-Glucosyl](n-1)-alpha-D-glucopyranoside. Reaction R01824. No gene is listed for this step.
6. 1-alpha-D-[(1->4)-alpha-D-Glucosyl](n-1)-alpha-D-glucopyranoside => alpha,alpha-Trehalose. Reaction R11256. No gene is listed for this step.

## Further reactions
* D-Glucose 1-phosphate => UDP-glucose. UTP + D-Glucose 1-phosphate <=> Diphosphate + UDP-glucose (R00289, EC 2.7.7.9). Catalysed by UTP--glucose-1-phosphate uridylyltransferase: galU (OQ292_00185).
* Starch => D-Glucose 1-phosphate. Starch + Orthophosphate <=> Amylose + D-Glucose 1-phosphate (R02111, EC 2.4.1.1). Catalysed by glycogen phosphorylase: glgP (OQ292_11250), glgP (OQ292_18630); 4-alpha-glucanotransferase: OQ292_20080.
* D-Glucose 1-phosphate => CDP-glucose. CTP + D-Glucose 1-phosphate <=> Diphosphate + CDP-glucose (R00956, EC 2.7.7.33). Catalysed by glucose-1-phosphate cytidylyltransferase: rfbF (OQ292_12230).
* D-Glucose => D-Glucose 6-phosphate. ATP + D-Glucose <=> ADP + D-Glucose 6-phosphate (R00299, EC 2.7.1.2). Catalysed by glucokinase: OQ292_06755, OQ292_07875, OQ292_35080.
* alpha,alpha-Trehalose => D-Glucose. alpha,alpha-Trehalose + H2O <=> 2 D-Glucose (R00010, EC 3.2.1.28). Catalysed by alpha,alpha-trehalase: treF (OQ292_03755).
* D-Glucose 6-phosphate <=> D-Fructose 6-phosphate (R00771, EC 5.3.1.9). Catalysed by glucose-6-phosphate isomerase: pgi (OQ292_18125).
* UDP-glucose + D-Glucose 6-phosphate => alpha,alpha'-Trehalose 6-phosphate. UDP-glucose + alpha-D-Glucose 6-phosphate <=> UDP + alpha,alpha'-Trehalose 6-phosphate (R02737, EC 2.4.1.15). Catalysed by trehalose 6-phosphate synthase/phosphatase: OQ292_10745.
* alpha,alpha'-Trehalose 6-phosphate => alpha,alpha-Trehalose. alpha,alpha'-Trehalose 6-phosphate + H2O <=> alpha,alpha-Trehalose + Orthophosphate (R02778, EC 3.1.3.12). Catalysed by trehalose 6-phosphate synthase/phosphatase: OQ292_10745.
* Cellobiose => D-Glucose. Cellobiose + H2O <=> 2 D-Glucose (R00306, EC 3.2.1.21). Catalysed by beta-glucosidase: OQ292_03565, OQ292_03570, OQ292_04590, OQ292_10285, OQ292_10290, OQ292_26100, OQ292_26285, OQ292_32205; beta-glucosidase: OQ292_36180.
* Cellulose => Cellodextrin. Cellulose + H2O <=> Cellulose + Cellodextrin (R11307, EC 3.2.1.4). Catalysed by endoglucanase: OQ292_23540, OQ292_29665, OQ292_32505.
* Cellodextrin => Cellobiose + D-Glucose. Cellodextrin + (n-2) H2O <=> (n-2) D-Glucose + Cellobiose (R02887, EC 3.2.1.21). Catalysed by beta-glucosidase: OQ292_03565, OQ292_03570, OQ292_04590, OQ292_10285, OQ292_10290, OQ292_26100, OQ292_26285, OQ292_32205; beta-glucosidase: OQ292_36180.
* Cellodextrin <=> Cellobiose (R11308, EC 3.2.1.4). Catalysed by endoglucanase: OQ292_23540, OQ292_29665, OQ292_32505.
* Starch <=> Dextrin + Maltose (R02112, EC 3.2.1.1). Catalysed by alpha-amylase: OQ292_14305, OQ292_18230; maltose alpha-D-glucosyltransferase / alpha-amylase: treS (OQ292_08825).
* Maltose => D-Glucose. Maltose + H2O <=> 2 D-Glucose (R00028, EC 3.2.1.20). Catalysed by alpha-glucosidase: OQ292_01925, OQ292_19665, OQ292_27235, OQ292_33075.
* Maltose <=> alpha,alpha-Trehalose (R01557, EC 5.4.99.16). Catalysed by maltose alpha-D-glucosyltransferase / alpha-amylase: treS.
* Maltose => D-Glucose + Amylose. Amylose + n D-Glucose <=> n Maltose (R05196, EC 2.4.1.25). Catalysed by 4-alpha-glucanotransferase: OQ292_20080.
* Dextrin => D-Glucose. Dextrin + H2O <=> D-Glucose + Dextrin (R01791, EC 3.2.1.10). Catalysed by oligo-1,6-glucosidase: OQ292_07375, OQ292_18420.
* Maltodextrin => Maltose. Maltodextrin + H2O <=> Maltose (R11262, EC 3.2.1.1). Catalysed by alpha-amylase: OQ292_14305, OQ292_18230; maltose alpha-D-glucosyltransferase / alpha-amylase: treS.
* Sucrose => D-Glucose + D-Fructose. Sucrose + H2O <=> D-Fructose + D-Glucose (R00801, EC 3.2.1.10, 3.2.1.20). Catalysed by oligo-1,6-glucosidase: OQ292_07375, OQ292_18420; alpha-glucosidase: OQ292_01925, OQ292_19665, OQ292_27235, OQ292_33075.
* D-Fructose => D-Fructose 6-phosphate. ATP + D-Fructose <=> ADP + D-Fructose 6-phosphate (R00760, EC 2.7.1.4). Catalysed by fructokinase: OQ292_16345, OQ292_20595.
* Isomaltose => D-Glucose. Isomaltose + H2O <=> alpha-D-Glucose + D-Glucose (R01718, EC 3.2.1.10). Catalysed by oligo-1,6-glucosidase: OQ292_07375, OQ292_18420.
* beta-D-Glucoside => D-Glucose. beta-D-Glucoside + H2O <=> D-Glucose + ROH (R03527, EC 3.2.1.21). Catalysed by beta-glucosidase: OQ292_03565, OQ292_03570, OQ292_04590, OQ292_10285, OQ292_10290, OQ292_26100, OQ292_26285, OQ292_32205; beta-glucosidase: OQ292_36180.

Name of this pathway: Starch and sucrose metabolism - Chondrinema litorale
KEGG pathway clit00500
Class: Metabolism > Carbohydrate metabolism
